D-Amino acid metabolism - Cryptococcus deneoformans JEC21
KEGG pathway cne00470
Organism: Cryptococcus deneoformans JEC21 (Eukaryotes > Fungi > Basidiomycetes > Tremellomycetes)
Projected from a reference pathway through KEGG orthologs, so not all of it need apply to this organism.
Class: Metabolism > Metabolism of other amino acids

Reactions
  cis-4-Hydroxy-D-proline => 1-Pyrroline-4-hydroxy-2-carboxylate. cis-4-Hydroxy-D-proline + Oxygen <=> 1-Pyrroline-4-hydroxy-2-carboxylate + Hydrogen peroxide (R04221, EC 1.4.3.3). Catalysed by D-amino-acid oxidase: CNF01770, CNG00410, CNE00330.
  D-Arginine => D-Ornithine. D-Arginine + H2O <=> D-Ornithine + Urea (R02458, EC 3.5.3.10). Catalysed by guanidinobutyrase / D-arginase: CND03500.
  D-Ornithine => 5-Amino-2-oxopentanoic acid. D-Ornithine + H2O + Oxygen <=> 5-Amino-2-oxopentanoic acid + Ammonia + Hydrogen peroxide (R02457, EC 1.4.3.3). Catalysed by D-amino-acid oxidase: CNF01770, CNG00410, CNE00330.
  D-Arginine => 5-Guanidino-2-oxopentanoate. D-Arginine + H2O + Oxygen <=> 5-Guanidino-2-oxopentanoate + Ammonia + Hydrogen peroxide (R02923, EC 1.4.3.3). Catalysed by D-amino-acid oxidase: CNF01770, CNG00410, CNE00330.
  D-Serine <=> Pyruvate. D-Serine <=> Pyruvate + Ammonia (R00221, EC 4.3.1.18). Catalysed by D-serine ammonia-lyase: CNI00380.
  D-Proline => 1-Pyrroline-2-carboxylate. D-Proline + Oxygen <=> 1-Pyrroline-2-carboxylate + Hydrogen peroxide (R02894, EC 1.4.3.3). Catalysed by D-amino-acid oxidase: CNF01770, CNG00410, CNE00330.
